One subsystem of EMBL GEMs Aureimonas ureilytica NS365, a genome-scale metabolic model of Aureimonas ureilytica NS365: 4 reactions and 4 genes.
The model file names no subsystems; reactions are grouped by the subsystem or pathway that their identifiers have in BiGG, VMH, KEGG or MetaCyc, so a group may be only a fragment of its pathway.

1. Acyl Carrier Protein Synthase, EC 3.6.1.-
   CoA + H2O → 2 H+ + Pantetheine 4'-phosphate + Adenosine 3',5'-bisphosphate  (cytosol)
   Genes: WP_058601830.1

2. Phosphopantothenate-cysteine ligase, EC 6.3.2.5
   D-4'-Phosphopantothenate + CTP + L-Cysteine → N-((R)-4-Phosphopantothenoyl)-L-cysteine + CDP + H+ + Phosphate  (cytosol)
   Genes: WP_058599153.1

3. Oxygen Independent coproporphyrinogen-III oxidase
   2 S-Adenosyl-L-methionine + Coproporphyrinogen III + 2 NADPH + 2 Ferredoxin (oxidized form 4:2) → 2 CO2 + 2 5'-Deoxyadenosine + 2 H+ + 2 L-Methionine + 2 NADP+ + Protoporphyrinogen IX + 2 Ferredoxin (reduced form 4:2)  (cytosol)
   Genes: WP_058601150.1

4. 2C-methyl-D-erythritol 2,4 cyclodiphosphate dehydratase
   2-C-methyl-D-erythritol 2,4-cyclodiphosphate + H+ + Ferredoxin (reduced form 4:2) → 1-hydroxy-2-methyl-2-(E)-butenyl 4-diphosphate + H2O + Ferredoxin (oxidized form 4:2)  (cytosol)
   Genes: WP_058598886.1

Genes: WP_058601830.1, WP_058601150.1, WP_058598886.1, WP_058599153.1

Subsystem: Vitamins and Cofactor Biosynthesis